Pathway: Streptomycin biosynthesis - Methylomonas koyamae
KEGG pathway mko00521
Organism: Methylomonas koyamae (Prokaryotes > Bacteria > other Gammaproteobacteria > Methylomonas)
The steps and any description are KEGG's general ones. This genome's genes are matched to them by orthology.
Class: Metabolism > Biosynthesis of other secondary metabolites

## dTDP-L-Rha biosynthesis, Glc-1P => dTDP-L-Rha (module M00793, complete in this genome)
1) D-Glucose 1-phosphate => dTDP-glucose. dTTP + D-Glucose 1-phosphate <=> Diphosphate + dTDP-glucose (R02328, EC 2.7.7.24). Catalysed by glucose-1-phosphate thymidylyltransferase: MKLM6_3138.
2) dTDP-glucose => dTDP-4-oxo-6-deoxy-D-glucose. dTDP-glucose <=> dTDP-4-oxo-6-deoxy-D-glucose + H2O (R06513, EC 4.2.1.46). Catalysed by dTDP-glucose 4,6-dehydratase: MKLM6_3140.
3) dTDP-4-oxo-6-deoxy-D-glucose <=> dTDP-4-dehydro-beta-L-rhamnose (R06514, EC 5.1.3.13). Catalysed by dTDP-4-dehydrorhamnose 3,5-epimerase: MKLM6_3119, MKLM6_3135.
4) dTDP-4-dehydro-beta-L-rhamnose => dTDP-L-rhamnose. dTDP-L-rhamnose + NADP+ <=> dTDP-4-dehydro-beta-L-rhamnose + NADPH + H+ (R02777, EC 1.1.1.133). Catalysed by dTDP-4-dehydrorhamnose reductase: MKLM6_3139.

## Further reactions
D-Glucose 1-phosphate <=> D-Glucose 6-phosphate (R08639, EC 5.4.2.2). Catalysed by phosphoglucomutase: MKLM6_4213; phosphomannomutase / phosphoglucomutase: MKLM6_0637.
1D-myo-Inositol 3-phosphate => myo-Inositol. 1D-myo-Inositol 3-phosphate + H2O <=> myo-Inositol + Orthophosphate (R01187, EC 3.1.3.25). Catalysed by myo-inositol-1(or 4)-monophosphatase: MKLM6_0311, MKLM6_2949, MKLM6_3242.
D-Glucose => D-Glucose 6-phosphate. ATP + D-Glucose <=> ADP + D-Glucose 6-phosphate (R00299, EC 2.7.1.2). Catalysed by glucokinase: MKLM6_3713.

## Modules complete in this genome
dTDP-L-Rha biosynthesis, Glc-1P => dTDP-L-Rha (M00793)
